# Human cytomegalovirus infection - Macaca mulatta (rhesus monkey)
KEGG pathway mcc05163
Organism: Macaca mulatta (rhesus monkey) (Eukaryotes > Animals > Mammals > Primates)
Genes are placed on KEGG's reference pathway by orthology. The organism may not use every step.
Class: Human Diseases > Infectious disease: viral

Human cytomegalovirus (HCMV) is an enveloped, double-stranded DNA virus that is a member of beta-herpesvirus family. HCMV is best known for causing significant morbidity and mortality in immunocompromised populations. As with other herpesviruses, HCMV gB and gH/gL envelope glycoproteins are essential for virus entry. HCMV gB could activate the PDGFRA, and induce activation of the oncogenic PI3-K/AKT pathway. Though it is unlikely that HCMV by itself can act as an oncogenic factor, HCMV may have an oncomodulatory role, to catalyze an oncogenic process that has already been initiated. US28, one of the four HCMV-encoded vGPCRs (US27, US28, UL33 and UL78), also has a specific role in the oncomodulatory properties. In addition, HCMV has developed numerous mechanisms for manipulating the host immune system. The virally encoded US2, US3, US6 and US11 gene products all interfere with major histocompatibility complex (MHC) class I antigen presentation. HCMV encodes several immediate early (IE) antiapoptotic proteins (IE1, IE2, vMIA and vICA). These proteins might avoid immune clearance of infected tumor cells by cytotoxic lymphocytes and NK cells.

Interactions and regulation (reference wiring, genes placed by orthology)
Key: -> activation, -| inhibition, => induced expression, =| repressed expression, --- binding, -+- dissociation, ..> indirect effect, -/- lost interaction, ... state change.
PDGFRA -> PIK3CA group (PIK3CA, PIK3CD, PIK3CB, PIK3R1, PIK3R3, PIK3R2); GRB2
GRB2 -> SOS2/SOS1
SOS2/SOS1 -> HRAS/KRAS/NRAS
HRAS/KRAS/NRAS -> RAF1
RAF1 -> MAP2K1/MAP2K2 (phosphorylation)
MAP2K1/MAP2K2 -> MAPK1/MAPK3 (phosphorylation)
MAPK1/MAPK3 -> ELK1/114672301 [ELK1]; SP1
PIK3CA group -> Phosphatidylinositol-3,4,5-trisphosphate
Phosphatidylinositol-3,4,5-trisphosphate -> AKT1/AKT2/AKT3
AKT1/AKT2/AKT3 -> IKBKG/CHUK/IKBKB (phosphorylation)
AKT1/AKT2/AKT3 -| the complex of TSC2 + TSC1
the complex of TSC2 + TSC1 -| RHEB
RHEB -> MTOR
MTOR -| EIF4EBP1 (phosphorylation)
MTOR -> RPS6KB1/RPS6KB2 (phosphorylation)
IKBKG/CHUK/IKBKB -> NFKB1/RELA (indirect effect)
EGFR -> GRB2
EGFR -> PIK3CA group (indirect effect)
TNF -> TNFRSF1A
TNFRSF1A -> the complex of RIPK1 + TRADD + TRAF5 + TRAF2
the complex of RIPK1 + TRADD + TRAF5 + TRAF2 -> CHUK/IKBKB/IKBKG
CHUK/IKBKB/IKBKG phosphorylates NFKBIA
NFKBIA -+- NFKB1/RELA
NFKB1/RELA => CCL2; CCL5; CXCL8; IL6
the complex of ITGAV + ITGB3 -> SRC
SRC -> RAC1/RAC2/RAC3
RAC1/RAC2/RAC3 -| RHOA
CGAS -> Cyclic GMP-AMP
Cyclic GMP-AMP -> STING1
STING1 -> TBK1
TBK1 -> IRF3 (phosphorylation)
IRF3 => IFNA6 group (IFNA6, IFNA13, IFNA8, IFNA2, IFNA10, IFNA21, 106992322 [IFNA], 114672663 [IFNA], 114672664 [IFNA], 694631 [IFNA], 710487 [IFNA], 710528 [IFNA], 710568 [IFNA], 710751 [IFNA], 710848 [IFNA], 711088 [IFNA]); IFNB1
IL1B -> IL1R1
IL1R1 -> CHUK/IKBKB/IKBKG (indirect effect)
GNB1 group (GNB1, GNB2, GNB3, GNB4, GNB5, GNG2, GNG3, GNG4, GNG5, GNG7, GNG8, GNG10, GNG11, GNG12, GNG14, GNG13, GNGT1, GNGT2, 703336 [GNG5]) -> PIK3CA group
AKT1/AKT2/AKT3 -> CHUK/IKBKB/IKBKG (phosphorylation)
GNAQ/GNA11 -> PLCB2 group (PLCB2, PLCB3, PLCB1, PLCB4)
PLCB2 group -> D-myo-Inositol 1,4,5-trisphosphate; Diacylglycerol
D-myo-Inositol 1,4,5-trisphosphate -> ITPR1/ITPR2/ITPR3
Calcium cation -> CALML4 group (CALML4, CALM1, CALML6, CALML5, CALM2, CALM3, CALML3, 706351 [CALM], 717686 [CALM])
CALML4 group --- PPP3CB group (PPP3CB, PPP3CC, PPP3CA, PPP3R1, PPP3R2)
PPP3CB group -> NFATC1 group (NFATC1, NFATC3, NFATC2, NFATC4) (dephosphorylation)
NFATC1 group => CXCL8; PTGS2
PTGS2 -> Prostaglandin E2 (indirect effect)
Prostaglandin E2 -> PTGER1 group (PTGER1, PTGER2, PTGER3, PTGER4)
PTGER1 group -> 100424899 [GNAS]/694289 [GNAS]; GNAI3 group (GNAI3, GNAI2, GNAI1, GNAO1); GNB1 group
PIK3CA group -> AKT1/AKT2/AKT3 (indirect effect)
AKT1/AKT2/AKT3 -| GSK3B
GSK3B -| CTNNB1
CTNNB1 => CCND1; MYC
GNAI3 group -| ADCY1 group (ADCY1, ADCY2, ADCY3, ADCY4, ADCY5, ADCY6, ADCY7, ADCY8, ADCY9)
ADCY1 group -> PRKACG/PRKACB/PRKACA (indirect effect)
PRKACG/PRKACB/PRKACA -> CTNNB1 (indirect effect)
100424899 [GNAS]/694289 [GNAS] -> ADCY1 group
GNA12/GNA13 -> ARHGEF1 group (ARHGEF1, ARHGEF11, ARHGEF12, AKAP13)
ARHGEF1 group -> RHOA
RHOA -> ROCK1/ROCK2
ROCK1/ROCK2 -> CTNNB1
IL6 -> IL6R
IL6R -> JAK1
JAK1 -> STAT3
STAT3 => CCND1; PTGS2; VEGFA
GNB1 group -> PLCB2 group
GNB1 group -> RHOA (indirect effect)
RHOA -> MAP2K6 (indirect effect)
MAP2K6 -> MAPK12 group (MAPK12, MAPK11, MAPK14, MAPK13)
MAPK12 group -> CREB1 group (CREB1, ATF2, ATF4, CREB3, CREB3L1, CREB3L2, CREB3L4, CREB3L3, CREB5, ATF6B) (indirect effect)
CXCL12 -> CXCR4
CXCR4 -> GNB1 group
PRKACG/PRKACB/PRKACA -> CREB1 group
Calcium cation -> PRKCA/PRKCB/PRKCG
PRKCA/PRKCB/PRKCG -> PTK2B (indirect effect)
PTK2B -> the complex of PTK2 + CRKL/CRK + BCAR1 + PXN
IL10RA/IL10RB -> JAK1
the complex of TAP1/TAP2 + TAPBP --- the complex of PDIA3/114672113 [PDIA3] + CALR
the complex of PDIA3/114672113 [PDIA3] + CALR --- MAMU-AG group (MAMU-AG, MAMU-A3, MAMU-F, MAMU-E, MAMU-A, 100424348 [MHC1], 100426197 [MHC1], 106995452 [MHC1], 106996627 [MHC1], 106996676 [MHC1], 106997893 [MHC1], 114676051 [MHC1], 114677644 [MHC1], 694372 [MHC1], 714964 [MHC1], 719250 [MHC1], 719702 [MHC1], 720132 [MHC1], 723473 [MHC1])
MAMU-AG group --- B2M
CDKN2A -| MDM2
MDM2 -| TP53
TP53 => CDKN1A
CDKN1A -| the complex of CDK4/CDK6 + CCND1
the complex of CDK4/CDK6 + CCND1 phosphorylates RB1
RB1 -+- E2F1/E2F2/E2F3
CCL5 -> CCR1/CCR3/CCR5
CDKN2A -| the complex of CDK4/CDK6 + CCND1
TNFRSF1A --- TRADD
TRADD -> FADD
FADD -> CASP8
CASP8 -> BID; CASP3
BID -> BAX; BAK1/114675515 [BAK]
BAK1/114675515 [BAK] -> CYCS group (CYCS, 106995399 [CYC], 698225 [CYC], 699951 [CYC], 701246 [CYC], 702488 [CYC], 705449 [CYC], 711309 [CYC], 712148 [CYC], 716056 [CYC])
CYCS group -> CASP9
CASP9 -> CASP3
BAX -> CYCS group
FASLG -> FAS
FAS -> FADD

Genes
GNG3 (100169972): guanine nucleotide-binding protein G(I)/G(S)/G(O) subunit gamma-3 [K04540]
MAMU-AG (100187576): major histocompatibility complex, class I, AG precursor [K06751]
100423954: C-C motif chemokine 3-like 1 [K05408]
100424348: HLA class I histocompatibility antigen, B-14 alpha chain isoform X1 [K06751]
GNG12 (100424606): guanine nucleotide-binding protein G(I)/G(S)/G(O) subunit gamma-12 [K04347]
100424899: neuroendocrine secretory protein 55 [K04632]
CYCS (100425223): cytochrome c [K08738]
100426197: class I histocompatibility antigen, Gogo-B*0101 alpha chain-like isoform X1 [K06751]
100426537: C-C motif chemokine 3-like [K05408]
100426632: C-C motif chemokine 4 [K12964]
BID (100426724): BH3-interacting domain death agonist isoform X2 [K04726]
PPP3R1 (100428682): calcineurin subunit B type 1 isoform X3 [K06268]
GNA12 (100429106): guanine nucleotide-binding protein subunit alpha-12 isoform X1 [K04346]
100430627: C-C motif chemokine 4 [K12964]
106992322: interferon alpha-17 [K05414]
MTOR (106992736): serine/threonine-protein kinase mTOR [K07203; EC 2.7.11.1]
106995399: cytochrome c [K08738]
106995452: saoe class I histocompatibility antigen, A alpha chain-like isoform X1 [K06751]
IFNA6 (106995851): interferon alpha-6 [K05414]
106996627: HLA class I histocompatibility antigen, B-15 alpha chain-like isoform X1 [K06751]
106996676: LOW QUALITY PROTEIN: HLA class I histocompatibility antigen, B-46 alpha chain-like [K06751]
106997893: HLA class I histocompatibility antigen, B-15 alpha chain-like isoform X1 [K06751]
114672113: protein disulfide-isomerase A3 [K08056; EC 5.3.4.1]
114672301: ETS domain-containing protein Elk-1-like isoform X1 [K04375]
114672663: interferon alpha-17-like [K05414]
114672664: interferon alpha-17-like [K05414]
114673087: C-C motif chemokine 3-like 1 [K05408]
GNG14 (114673968): putative guanine nucleotide-binding protein G(I)/G(S)/G(O) subunit gamma-14 [K04347]
GNG8 (114673987): guanine nucleotide-binding protein G(I)/G(S)/G(O) subunit gamma-8 isoform X1 [K04544]
114675515: bcl-2 homologous antagonist/killer-like [K14021]
114676051: LOW QUALITY PROTEIN: HLA class I histocompatibility antigen, B-14 alpha chain-like [K06751]
114677644: LOW QUALITY PROTEIN: class I histocompatibility antigen, Gogo-B*0103 alpha chain-like [K06751]
STAT3 (574128): signal transducer and activator of transcription 3 isoform X1 [K04692]
CCL2 (574138): C-C motif chemokine 2 precursor [K14624]
FASLG (574159): tumor necrosis factor ligand superfamily member 6 [K04389]
CCL5 (574178): C-C motif chemokine 5 precursor [K12499]
CCR1 (574188): C-C chemokine receptor type 1 [K04176]
VEGFA (574209): vascular endothelial growth factor A isoform 1 precursor [K05448]
CCL4L1 (574217): C-C motif chemokine 4 precursor [K12964]
CX3CL1 (574225): fractalkine precursor [K05508]
PPP3R2 (574258): calcineurin subunit B type 2 [K06268]
CTNNB1 (574265): catenin beta-1 [K02105]
CCND1 (574320): G1/S-specific cyclin-D1 [K04503]
FAS (574332): tumor necrosis factor receptor superfamily member 6 precursor [K04390]
CXCL12 (574334): stromal cell-derived factor 1 precursor [K10031]
GNAO1 (574394): guanine nucleotide-binding protein G(o) subunit alpha [K04534]
EGFR (613027): epidermal growth factor receptor isoform X1 [K04361; EC 2.7.10.1]
CXCL8 (613028): interleukin-8 precursor [K10030]
PTGER1 (613251): prostaglandin E2 receptor EP1 subtype [K04258]
CCL3 (619514): C-C motif chemokine 3 precursor [K05408]
JAK1 (677689): tyrosine-protein kinase JAK1 [K11217; EC 2.7.10.2]
ADCY3 (693523): adenylate cyclase type 3 [K08043; EC 4.6.1.1]
CALML4 (693753): LOW QUALITY PROTEIN: calmodulin-like protein 4 [K02183]
MAP2K6 (693914): dual specificity mitogen-activated protein kinase kinase 6 [K04433; EC 2.7.12.2]
694289: guanine nucleotide-binding protein G(s) subunit alpha isoforms XLas isoform X2 [K04632]
STING1 (694353): stimulator of interferon genes protein [K12654]
694372: class I histocompatibility antigen, Gogo-B*0103 alpha chain-like isoform X1 [K06751]
CASP3 (694473): caspase-3 [K02187; EC 3.4.22.56]
CASP9 (694544): caspase-9 [K04399; EC 3.4.22.62]
MYC (694626): myc proto-oncogene protein [K04377]
694631: interferon alpha-1/13-like [K05414]
RAF1 (694725): RAF proto-oncogene serine/threonine-protein kinase [K04366; EC 2.7.11.1]
ADCY7 (694730): adenylate cyclase type 7 [K08047; EC 4.6.1.1]
TSC2 (694965): tuberin isoform X7 [K07207]
PTGER4 (695220): prostaglandin E2 receptor EP4 subtype [K04261]
ADCY2 (695328): adenylate cyclase type 2 [K08042; EC 4.6.1.1]
NFKBIA (695335): NF-kappa-B inhibitor alpha [K04734]
GNB5 (695441): guanine nucleotide-binding protein subunit beta-5 isoform X1 [K04539]
ADCY8 (695792): adenylate cyclase type 8 isoform X1 [K08048; EC 4.6.1.1]
PXN (696336): paxillin isoform X1 [K05760]
CREB3 (696350): cyclic AMP-responsive element-binding protein 3 [K09048]
CRKL (696584): crk-like protein [K04438]
RAC2 (696709): ras-related C3 botulinum toxin substrate 2 [K07860]
PDGFRA (697002): platelet-derived growth factor receptor alpha [K04363; EC 2.7.10.1]
ADCY1 (697230): adenylate cyclase type 1 isoform X1 [K08041; EC 4.6.1.1]
CREB5 (697718): cyclic AMP-responsive element-binding protein 5 isoform X1 [K09047]
AKT1 (697747): RAC-alpha serine/threonine-protein kinase [K04456; EC 2.7.11.1]
NFATC1 (698089): nuclear factor of activated T-cells, cytoplasmic 1 isoform X2 [K04446]
TRADD (698160): tumor necrosis factor receptor type 1-associated DEATH domain protein isoform X1 [K03171]
AKAP13 (698172): A-kinase anchor protein 13 isoform X6 [K16529]
ROCK1 (698223): rho-associated protein kinase 1 [K04514; EC 2.7.11.39]
698225: cytochrome c [K08738]
CALM1 (698552): calmodulin-1 isoform X1 [K02183]
MAPK1 (698569): mitogen-activated protein kinase 1 [K04371; EC 2.7.11.24]
HRAS (698830): GTPase HRas [K02833]
GNGT2 (698840): guanine nucleotide-binding protein G(I)/G(S)/G(O) subunit gamma-T2 [K04549]
PIK3R1 (698996): phosphatidylinositol 3-kinase regulatory subunit alpha [K02649]
ATF2 (699072): cyclic AMP-dependent transcription factor ATF-2 isoform X1 [K04450]
MAMU-A3 (699243): major histocompatibility complex, class I, A isoform X1 [K06751]
GNAI3 (699310): guanine nucleotide-binding protein G(k) subunit alpha [K04630]
699951: cytochrome c [K08738]
CXCR2 (700407): C-X-C chemokine receptor type 2 [K05050]
AKT2 (700591): RAC-beta serine/threonine-protein kinase [K04456; EC 2.7.11.1]
GNG11 (700606): guanine nucleotide-binding protein G(I)/G(S)/G(O) subunit gamma-11 [K04546]
PTK2 (700634): focal adhesion kinase 1 isoform X8 [K05725; EC 2.7.10.2]
PRKACG (700652): cAMP-dependent protein kinase catalytic subunit gamma [K04345; EC 2.7.11.11]
GNGT1 (700724): guanine nucleotide-binding protein G(T) subunit gamma-T1 [K04548]
SRC (701057): proto-oncogene tyrosine-protein kinase Src [K05704; EC 2.7.10.2]
CRK (701185): adapter molecule crk isoform X1 [K04438]
PRKCB (701195): protein kinase C beta type [K19662; EC 2.7.11.13]
IKBKG (701237): NF-kappa-B essential modulator isoform X1 [K07210]
701246: cytochrome c [K08738]
CDK6 (701822): cyclin-dependent kinase 6 [K02091; EC 2.7.11.22]
PLCB2 (701951): 1-phosphatidylinositol 4,5-bisphosphate phosphodiesterase beta-2 [K05858; EC 3.1.4.11]
GRB2 (702041): growth factor receptor-bound protein 2 [K04364]
NFATC3 (702390): nuclear factor of activated T-cells, cytoplasmic 3 isoform X2 [K04446, K17333]
702488: cytochrome c [K08738]
SP1 (702710): transcription factor Sp1 [K04684]
CASP8 (702781): caspase-8 isoform X1 [K04398; EC 3.4.22.61]
703336: guanine nucleotide-binding protein G(I)/G(S)/G(O) subunit gamma-5 [K04542]
PTGER3 (703398): prostaglandin E2 receptor EP3 subtype isoform X2 [K04260]
GNB1 (703399): guanine nucleotide-binding protein G(I)/G(S)/G(T) subunit beta-1 [K04536]
CALML6 (703514): calmodulin-like protein 6 isoform X1 [K02183]
EIF4EBP1 (703628): eukaryotic translation initiation factor 4E-binding protein 1 [K07205]
ITPR1 (703669): inositol 1,4,5-trisphosphate receptor type 1 isoform X1 [K04958]
GNAI2 (703780): guanine nucleotide-binding protein G(i) subunit alpha-2 [K04630]
ATF4 (703965): cyclic AMP-dependent transcription factor ATF-4 [K04374]
IL10RA (704383): interleukin-10 receptor subunit alpha [K05134]
IKBKB (704683): inhibitor of nuclear factor kappa-B kinase subunit beta [K07209; EC 2.7.11.10]
IL1B (704701): interleukin-1 beta precursor [K04519]
RB1 (704871): retinoblastoma-associated protein [K06618]
705449: cytochrome c [K08738]
SOS2 (705601): son of sevenless homolog 2 [K03099]
GNAQ (705680): guanine nucleotide-binding protein G(q) subunit alpha [K04634]
IL6 (705819): interleukin-6 precursor [K05405]
IL10RB (706012): interleukin-10 receptor subunit beta isoform X2 [K05135]
706351: calmodulin-like [K02183]
RHOA (706455): transforming protein RhoA [K04513]
BAK1 (706534): bcl-2 homologous antagonist/killer [K14021]
ADCY9 (706789): adenylate cyclase type 9 isoform X1 [K08049; EC 4.6.1.1]
PPP3CB (706955): serine/threonine-protein phosphatase 2B catalytic subunit beta isoform isoform X7 [K04348; EC 3.1.3.16]
PIK3R3 (707310): phosphatidylinositol 3-kinase regulatory subunit gamma [K02649]
CXCR4 (707329): C-X-C chemokine receptor type 4 [K04189]
ITGAV (707756): integrin alpha-V precursor [K06487]
KRAS (707977): GTPase KRas [K07827]
ADCY6 (707978): adenylate cyclase type 6 isoform X1 [K08046; EC 4.6.1.1]
RIPK1 (708013): receptor-interacting serine/threonine-protein kinase 1 isoform X2 [K02861; EC 2.7.11.1]
PTGER2 (708024): prostaglandin E2 receptor EP2 subtype [K04259]
GNG10 (708193): guanine nucleotide-binding protein G(I)/G(S)/G(O) subunit gamma-10 [K04545]
PPP3CC (708233): serine/threonine-protein phosphatase 2B catalytic subunit gamma isoform isoform X2 [K04348; EC 3.1.3.16]
TRAF2 (708391): TNF receptor-associated factor 2 [K03173; EC 2.3.2.27]
ROCK2 (708444): rho-associated protein kinase 2 [K04514, K17388; EC 2.7.11.39, 2.7.11.39]
FADD (708606): FAS-associated death domain protein [K02373]
ITPR2 (708714): inositol 1,4,5-trisphosphate receptor type 2 isoform X1 [K04959]
CREB1 (708717): cyclic AMP-responsive element-binding protein 1 [K05870]
MAPK3 (708938): mitogen-activated protein kinase 3 isoform X1 [K04371; EC 2.7.11.24]
GNAI1 (708940): guanine nucleotide-binding protein G(i) subunit alpha-1 isoform X1 [K04630]
MAMU-F (709076): mamu class I histocompatibility antigen, alpha chain F precursor [K06751]
NRAS (709089): GTPase NRas [K07828]
GNB4 (709489): guanine nucleotide-binding protein subunit beta-4 [K04538]
CHUK (709511): inhibitor of nuclear factor kappa-B kinase subunit alpha isoform X3 [K04467; EC 2.7.11.10]
IFNA13 (709559): interferon alpha-1/13 precursor [K05414]
PRKACB (709728): cAMP-dependent protein kinase catalytic subunit beta [K04345; EC 2.7.11.11]
IFNA8 (709755): interferon alpha-8 [K05414]
PPP3CA (709773): serine/threonine-protein phosphatase 2B catalytic subunit alpha isoform [K04348; EC 3.1.3.16]
IFNA2 (709948): interferon alpha-2 precursor [K05414]
PIK3CA (709959): phosphatidylinositol 4,5-bisphosphate 3-kinase catalytic subunit alpha isoform [K00922; EC 2.7.1.153]
CDKN2A (709988): cyclin-dependent kinase inhibitor 2A [K06621]
GNG2 (710000): guanine nucleotide-binding protein G(I)/G(S)/G(O) subunit gamma-2 [K07826]
E2F2 (710200): transcription factor E2F2 [K09389]
NFKB1 (710324): nuclear factor NF-kappa-B p105 subunit [K02580]
MAP2K1 (710415): dual specificity mitogen-activated protein kinase kinase 1 [K04368; EC 2.7.12.2]
710487: interferon alpha-14 [K05414]
710528: interferon alpha-1/13 [K05414]
GNG5 (710548): guanine nucleotide-binding protein G(I)/G(S)/G(O) subunit gamma-5 [K04542]
PIK3CD (710552): phosphatidylinositol 4,5-bisphosphate 3-kinase catalytic subunit delta isoform isoform X1 [K00922; EC 2.7.1.153]
710568: interferon alpha-4-like [K05414]
NFATC2 (710601): nuclear factor of activated T-cells, cytoplasmic 2 isoform X1 [K04446, K17332]
IFNA10 (710654): interferon alpha-4 precursor [K05414]
710751: interferon alpha-17-like [K05414]
710848: interferon alpha-17 [K05414]
PDIA3 (711029): protein disulfide-isomerase A3 precursor [K08056; EC 5.3.4.1]
711088: interferon alpha-17-like [K05414]
IFNA21 (711252): interferon alpha-21 [K05414]
711309: cytochrome c [K08738]
GNG7 (711335): guanine nucleotide-binding protein G(I)/G(S)/G(O) subunit gamma-7 [K04543]
IFNB1 (711414): interferon beta precursor [K05415]
MAMU-E (711532): major histocompatibility complex, class I, E precursor [K06751]
IL1R1 (711726): interleukin-1 receptor type 1 [K04386]
MAMU-A (711832): major histocompatibility complex, class I, A isoform X1 [K06751]
TRAF5 (711879): TNF receptor-associated factor 5 isoform X1 [K09849]
RPS6KB1 (711979): ribosomal protein S6 kinase beta-1 isoform X1 [K04688; EC 2.7.11.1]
ARHGEF12 (712096): rho guanine nucleotide exchange factor 12 isoform X2 [K07532]
712148: cytochrome c [K08738]
CALML5 (712159): calmodulin-like protein 5 [K02183]
B2M (712428): beta-2-microglobulin precursor [K08055]
ELK1 (712610): ETS domain-containing protein Elk-1 [K04375]
PTK2B (712787): protein-tyrosine kinase 2-beta isoform X1 [K05871; EC 2.7.10.2]
GSK3B (713114): glycogen synthase kinase-3 beta isoform X1 [K03083; EC 2.7.11.26]
CCR3 (713368): C-C chemokine receptor type 3 [K04178]
CREB3L1 (713391): cyclic AMP-responsive element-binding protein 3-like protein 1 isoform X1 [K09048]
SOS1 (713777): son of sevenless homolog 1 isoform X1 [K03099]
E2F3 (713904): transcription factor E2F3 isoform X1 [K06620]
GNB3 (713913): guanine nucleotide-binding protein G(I)/G(S)/G(T) subunit beta-3 [K07825]
BCAR1 (713965): breast cancer anti-estrogen resistance protein 1 isoform X1 [K05726]
E2F1 (714126): transcription factor E2F1 [K17454]
TSC1 (714645): hamartin isoform X1 [K07206]
ADCY4 (714684): adenylate cyclase type 4 isoform X1 [K08044; EC 4.6.1.1]
AKT3 (714717): RAC-gamma serine/threonine-protein kinase [K04456; EC 2.7.11.1]
NFATC4 (714785): nuclear factor of activated T-cells, cytoplasmic 4 isoform X2 [K04446, K17334]
714964: LOW QUALITY PROTEIN: HLA class I histocompatibility antigen, B-67 alpha chain-like [K06751]
CREB3L2 (714981): cyclic AMP-responsive element-binding protein 3-like protein 2 [K09048]
CALM2 (715270): calmodulin-2 [K02183]
RHEB (715378): GTP-binding protein Rheb [K07208]
TNF (715467): tumor necrosis factor [K03156]
CDK4 (715650): cyclin-dependent kinase 4 [K02089; EC 2.7.11.22]
MAPK12 (715745): mitogen-activated protein kinase 12 isoform X1 [K04441; EC 2.7.11.24]
MAPK11 (715794): mitogen-activated protein kinase 11 [K04441; EC 2.7.11.24]
ADCY5 (715897): adenylate cyclase type 5 [K08045; EC 4.6.1.1]
RELA (715919): transcription factor p65 isoform X1 [K04735]
CREB3L4 (715951): cyclic AMP-responsive element-binding protein 3-like protein 4 [K09048]
716056: cytochrome c [K08738]
PIK3CB (716098): phosphatidylinositol 4,5-bisphosphate 3-kinase catalytic subunit beta isoform isoform X1 [K00922; EC 2.7.1.153]
TP53 (716170): cellular tumor antigen p53 [K04451]
CALM3 (716584): calmodulin-3 isoform X1 [K02183]
PTGS2 (716671): prostaglandin G/H synthase 2 [K11987; EC 1.14.99.1]
IL6R (716690): interleukin-6 receptor subunit alpha isoform X2 [K05055]
CALR (716910): calreticulin precursor [K08057]
ATF6B (717050): cyclic AMP-dependent transcription factor ATF-6 beta isoform X1 [K09049]
ITGB3 (717379): integrin beta-3 [K06493]
TBK1 (717427): serine/threonine-protein kinase TBK1 [K05410; EC 2.7.11.10]
CGAS (717665): cyclic GMP-AMP synthase [K17834; EC 2.7.7.86]
717686: calmodulin [K02183]
TAP1 (717726): antigen peptide transporter 1 [K05653; EC 7.4.2.14]
TAP2 (717742): antigen peptide transporter 2 isoform X1 [K05654; EC 7.4.2.14]
RAC1 (717755): ras-related C3 botulinum toxin substrate 1 isoform X1 [K04392]
PLCB3 (717764): 1-phosphatidylinositol 4,5-bisphosphate phosphodiesterase beta-3 [K05858; EC 3.1.4.11]
ITPR3 (718040): inositol 1,4,5-trisphosphate receptor type 3 isoform X1 [K04960]
GNA13 (718144): guanine nucleotide-binding protein subunit alpha-13 isoform X1 [K04639]
GNG4 (718223): guanine nucleotide-binding protein G(I)/G(S)/G(O) subunit gamma-4 [K04541]
TAPBP (718235): tapasin precursor [K08058]
MDM2 (718284): E3 ubiquitin-protein ligase Mdm2 [K06643; EC 2.3.2.27]
PLCB1 (718387): 1-phosphatidylinositol 4,5-bisphosphate phosphodiesterase beta-1 [K05858; EC 3.1.4.11]
PRKCA (718412): protein kinase C alpha type [K02677; EC 2.7.11.13]
PLCB4 (718418): 1-phosphatidylinositol 4,5-bisphosphate phosphodiesterase beta-4 isoform X3 [K05858; EC 3.1.4.11]
PRKACA (718632): cAMP-dependent protein kinase catalytic subunit alpha isoform X1 [K04345; EC 2.7.11.11]
ARHGEF11 (718727): rho guanine nucleotide exchange factor 11 isoform X12 [K12331]
BAX (718948): apoptosis regulator BAX [K02159]
IRF3 (718970): interferon regulatory factor 3 [K05411]
MAPK14 (718976): mitogen-activated protein kinase 14 isoform X1 [K04441; EC 2.7.11.24]
MAPK13 (719085): mitogen-activated protein kinase 13 isoform X1 [K04441; EC 2.7.11.24]
CDKN1A (719199): cyclin-dependent kinase inhibitor 1 [K06625]
GNB2 (719248): guanine nucleotide-binding protein G(I)/G(S)/G(T) subunit beta-2 [K04537]
719250: HLA class I histocompatibility antigen, B-14 alpha chain isoform X7 [K06751]
RAC3 (719305): ras-related C3 botulinum toxin substrate 3 isoform X1 [K07861]
PIK3R2 (719367): phosphatidylinositol 3-kinase regulatory subunit beta [K02649]
719702: HLA class I histocompatibility antigen, B-46 alpha chain-like precursor [K06751]
720132: HLA class I histocompatibility antigen, B-38 alpha chain-like [K06751]
PRKCG (720263): protein kinase C gamma type [K19663; EC 2.7.11.13]
GNA11 (721649): guanine nucleotide-binding protein subunit alpha-11 [K04635]
RPS6KB2 (721731): ribosomal protein S6 kinase beta-2 isoform X2 [K04688; EC 2.7.11.1]
MAP2K2 (721821): dual specificity mitogen-activated protein kinase kinase 2 isoform X1 [K04369; EC 2.7.12.2]
CREB3L3 (721825): cyclic AMP-responsive element-binding protein 3-like protein 3 isoform X1 [K09048]
TNFRSF1A (722033): tumor necrosis factor receptor superfamily member 1A [K03158]
ARHGEF1 (722198): rho guanine nucleotide exchange factor 1 isoform X2 [K12330]
GNG13 (722398): guanine nucleotide-binding protein G(I)/G(S)/G(O) subunit gamma-13 [K04547]
CALML3 (722513): calmodulin-like protein 3 [K02183]
723473: patr class I histocompatibility antigen, B-1 alpha chain-like precursor [K06751]
CCR5 (735311): C-C chemokine receptor type 5 [K04180]

Compounds on the reference map, across all species
Calcium cation; Diacylglycerol; Prostaglandin E2; D-myo-Inositol 1,4,5-trisphosphate; Phosphatidylinositol-3,4,5-trisphosphate; Cyclic GMP-AMP

Diseases
Cytomegalovirus infection (H00368)

Related pathways
Arachidonic acid metabolism; Proteasome; MAPK signaling pathway; NF-kappa B signaling pathway; Cell cycle; mTOR signaling pathway; PI3K-Akt signaling pathway; Apoptosis; Antigen processing and presentation; Cytosolic DNA-sensing pathway; JAK-STAT signaling pathway; TNF signaling pathway; Regulation of actin cytoskeleton

References
Michaelis M et al. The story of human cytomegalovirus and cancer: increasing evidence and open questions. Neoplasia 11:1-9 (2009) doi:10.1593/neo.81178
Roy S and Arav-Boger R. New cell-signaling pathways for controlling cytomegalovirus replication. Am J Transplant 14:1249-58 (2014) doi:10.1111/ajt.12725
Cinatl J et al. Molecular mechanisms of the modulatory effects of HCMV infection in tumor cell biology. Trends Mol Med 10:19-23 (2004) doi:10.1016/j.molmed.2003.11.002
Evers DL et al. Cellular stress and signal transduction responses to human cytomegalovirus infection. Microbes Infect 6:1084-93 (2004) doi:10.1016/j.micinf.2004.05.026
Murray MJ et al. Navigating the Host Cell Response during Entry into Sites of Latent Cytomegalovirus Infection. Pathogens 7:E30 (2018) doi:10.3390/pathogens7010030
Campadelli-Fiume G et al. Integrins as Herpesvirus Receptors and Mediators of the Host Signalosome. Annu Rev Virol 3:215-236 (2016) doi:10.1146/annurev-virology-110615-035618
Fu YZ et al. Human Cytomegalovirus Tegument Protein UL82 Inhibits STING-Mediated Signaling to Evade Antiviral Immunity. Cell Host Microbe 21:231-243 (2017) doi:10.1016/j.chom.2017.01.001
Hancock MH and Nelson JA. Modulation of the NFkappab Signalling Pathway by Human Cytomegalovirus. Virology (Hyderabad) 1:104 (2017)
Rahman MM and McFadden G. Modulation of NF-kappaB signalling by microbial pathogens. Nat Rev Microbiol 9:291-306 (2011) doi:10.1038/nrmicro2539
Zhang J et al. Hijacking GPCRs by viral pathogens and tumor. Biochem Pharmacol 114:69-81 (2016) doi:10.1016/j.bcp.2016.03.021
Lee S et al. US28, a Virally-Encoded GPCR as an Antiviral Target for Human Cytomegalovirus Infection. Biomol Ther (Seoul) 25:69-79 (2017) doi:10.4062/biomolther.2016.208
Langemeijer EV et al. Constitutive beta-catenin signaling by the viral chemokine receptor US28. PLoS One 7:e48935 (2012) doi:10.1371/journal.pone.0048935
Couty JP and Gershengorn MC. G-protein-coupled receptors encoded by human herpesviruses. Trends Pharmacol Sci 26:405-11 (2005) doi:10.1016/j.tips.2005.06.004
Fiallos E et al. Human cytomegalovirus gene expression in long-term infected glioma stem cells. PLoS One 9:e116178 (2014) doi:10.1371/journal.pone.0116178
Vischer HF et al. Herpesvirus-encoded GPCRs: neglected players in inflammatory and proliferative diseases? Nat Rev Drug Discov 13:123-39 (2014) doi:10.1038/nrd4189
Slinger E et al. Herpesvirus-encoded GPCRs rewire cellular signaling. Mol Cell Endocrinol 331:179-84 (2011) doi:10.1016/j.mce.2010.04.007
Murphy PM. Viral exploitation and subversion of the immune system through chemokine mimicry. Nat Immunol 2:116-22 (2001) doi:10.1038/84214
Vischer HF et al. HCMV-encoded G-protein-coupled receptors as constitutively active modulators of cellular signaling networks. Trends Pharmacol Sci 27:56-63 (2006) doi:10.1016/j.tips.2005.11.006
de Munnik SM et al. Modulation of cellular signaling by herpesvirus-encoded G protein-coupled receptors. Front Pharmacol 6:40 (2015) doi:10.3389/fphar.2015.00040
Michelson S. Consequences of human cytomegalovirus mimicry. Hum Immunol 65:465-75 (2004) doi:10.1016/j.humimm.2004.02.002
Tu CC et al. Human Cytomegalovirus UL111A and US27 Gene Products Enhance the CXCL12/CXCR4 Signaling Axis via Distinct Mechanisms. J Virol 92:e01981-17 (2018) doi:10.1128/JVI.01981-17
Busillo JM and Benovic JL. Regulation of CXCR4 signaling. Biochim Biophys Acta 1768:952-63 (2007) doi:10.1016/j.bbamem.2006.11.002
Noriega V et al. Diverse immune evasion strategies by human cytomegalovirus. Immunol Res 54:140-51 (2012) doi:10.1007/s12026-012-8304-8
Loureiro J and Ploegh HL. Antigen presentation and the ubiquitin-proteasome system in host-pathogen interactions. Adv Immunol 92:225-305 (2006) doi:10.1016/S0065-2776(06)92006-9
Fortunato EA et al. Exploitation of cellular signaling and regulatory pathways by human cytomegalovirus. Trends Microbiol 8:111-9 (2000) doi:10.1016/S0966-842X(00)01699-1
Cinatl J Jr et al. Role of tumor cell immune escape mechanisms in cytomegalovirus-mediated oncomodulation. Med Res Rev 25:167-85 (2005) doi:10.1002/med.20018
Cinatl J Jr et al. Oncomodulatory signals by regulatory proteins encoded by human cytomegalovirus: a novel role for viral infection in tumor progression. FEMS Microbiol Rev 28:59-77 (2004) doi:10.1016/j.femsre.2003.07.005
Castillo JP and Kowalik TF. Human cytomegalovirus immediate early proteins and cell growth control. Gene 290:19-34 (2002) doi:10.1016/S0378-1119(02)00566-8
Kalejta RF. Human cytomegalovirus pp71: a new viral tool to probe the mechanisms of cell cycle progression and oncogenesis controlled by the retinoblastoma family of tumor suppressors. J Cell Biochem 93:37-45 (2004) doi:10.1002/jcb.20177
Brune W. Inhibition of programmed cell death by cytomegaloviruses. Virus Res 157:144-50 (2011) doi:10.1016/j.virusres.2010.10.012
Brune W and Andoniou CE. Die Another Day: Inhibition of Cell Death Pathways by Cytomegalovirus. Viruses 9:E249 (2017) doi:10.3390/v9090249
Yamin R et al. HCMV vCXCL1 Binds Several Chemokine Receptors and Preferentially Attracts Neutrophils over NK Cells by Interacting with CXCR2. Cell Rep 15:1542-1553 (2016) doi:10.1016/j.celrep.2016.04.042
Wang X et al. Sulfation of the Human Cytomegalovirus Protein UL22A Enhances Binding to the Chemokine RANTES. Angew Chem Int Ed Engl 56:8490-8494 (2017) doi:10.1002/anie.201703059
